Clusters of the STRING functional association network
Organism: Bacillus anthracis str. 'Ames Ancestor'
Each line gives the genes, then the name.

GBAA_RS16740, GBAA_RS16745, GBAA_RS16750, GBAA_RS16755, mciZ, lolS -> Mixed, incl. Zinc-binding dehydrogenase, and Luciferase-like monooxygenase
gntP1, gntP2, GBAA_3851, GBAA_RS18710, gabP -> Aldonate transmembrane transport, and Amino acid permease
GBAA_RS10480, GBAA_RS10485, GBAA_RS10490, bscR, GBAA_RS14530, GBAA_2957, GBAA_RS17905, GBAA_RS17910, abbA, GBAA_RS20385, GBAA_RS32415, GBAA_RS20395, GBAA_RS27685, GBAA_RS27690 -> Mostly uncharacterized, incl. Suppression of autophagy, and Acriflavin resistance protein
bscR, GBAA_RS14530, GBAA_2957, GBAA_RS27685, GBAA_RS27690 -> Mixed, incl. Suppression of autophagy, and Acriflavin resistance protein
guaB, tmk, guaA, pbuG, purE, purK, purB, purC, purS, purQ, purL, purF, purM, purN, purH, purD, xpt, pbuX, fhs, thyA, dfrA, GBAA_RS15475, thyX, pyrE, pyrF, pyrD, pyrK, carB, carA, pyrC, pyrB, uraA, pyrR, dut, folD, comEB, tdk, GBAA_RS27490, guaC, purA -> Nucleoside monophosphate biosynthetic process, and Permease family
GBAA_RS10480, GBAA_RS10485, GBAA_RS10490, abbA, GBAA_RS20385, GBAA_RS32415, GBAA_RS20395 -> Uncharacterized
guaB, guaA, pbuG, purE, purK, purB, purC, purS, purQ, purL, purF, purM, purN, purH, purD, xpt, pbuX, GBAA_RS15475, pyrE, pyrF, pyrD, pyrK, carB, carA, pyrC, pyrB, uraA, pyrR, GBAA_RS27490, guaC, purA -> Ribonucleoside monophosphate biosynthetic process, and Permease family
GBAA_RS02375, GBAA_RS02380, GBAA_RS32960, GBAA_RS02650, rocR1, GBAA_RS02660, GBAA_RS02665, GBAA_RS02670, GBAA_RS03595, GBAA_RS08885, GBAA_1769, GBAA_RS09455, GBAA_RS10270, GBAA_RS10275, GBAA_RS10280, cbpA, GBAA_RS12255, GBAA_RS15780, GBAA_RS15785, GBAA_RS18440, GBAA_RS18445, GBAA_RS18450, GBAA_RS18455, GBAA_RS23020, GBAA_RS25790, GBAA_RS25860, nupC -> Mostly uncharacterized, incl. CBS domain, and Na+ dependent nucleoside transporter N-terminus
GBAA_RS08885, GBAA_RS10270, GBAA_RS10275, GBAA_RS10280, cbpA, GBAA_RS12255, GBAA_RS15780, GBAA_RS15785, GBAA_RS18440, GBAA_RS18445, GBAA_RS18450, GBAA_RS18455, GBAA_RS23020 -> Mixed, incl. CBS domain, and Bacteriocin immunity
GBAA_RS08885, GBAA_RS12255, GBAA_RS15780, GBAA_RS15785, GBAA_RS23020 -> Mixed, incl. Bacteriocin immunity, and DNA binding HTH domain, AraC-type
guaB, guaA, purE, purK, purB, purC, purS, purQ, purL, purF, purM, purN, purH, purD, GBAA_RS15475, guaC, purA -> Purine biosynthesis
purE, purK, purC, purS, purQ, purL, purF, purM, purN, purH, purD -> De novo IMP biosynthetic process
GBAA_RS02650, rocR1, GBAA_RS02660, GBAA_RS02665, GBAA_RS02670, GBAA_RS03595, GBAA_RS09455, GBAA_RS25790, GBAA_RS25860, nupC -> Mixed, incl. Na+ dependent nucleoside transporter N-terminus, and Homeodomain-like domain
rocR1, GBAA_RS03595, GBAA_RS09455, GBAA_RS25790, nupC -> Mixed, incl. Homeodomain-like domain, and Nucleoside recognition
purS, purQ, purL, purF, purM -> Phosphoribosylformylglycinamidine synthase activity, and Cyclo-ligase activity
GBAA_RS32175, GBAA_RS06935, GBAA_RS07040, GBAA_RS09735, GBAA_RS09740, GBAA_RS09745, GBAA_RS11595, prsA3, divIC2, GBAA_RS15985, GBAA_RS15990, GBAA_RS18160, GBAA_RS18170, GBAA_RS18175, phnA, GBAA_RS25270, GBAA_RS25275, GBAA_RS25280 -> Mixed, incl. LD-carboxypeptidase N-terminal domain, and Protein insertion into membrane
GBAA_RS07040, GBAA_RS09735, GBAA_RS09740, GBAA_RS09745, phnA -> Peptidase family S66, and Nitroreductase Frm2/Hbn1-like
GBAA_RS18160, GBAA_RS18170, GBAA_RS18175, GBAA_RS25270, GBAA_RS25275, GBAA_RS25280 -> Mixed, incl. Protein insertion into membrane, and Nuclease-related domain
pdaB, GBAA_0152, GBAA_1103, GBAA_RS09210, GBAA_RS09785, GBAA_RS09790, GBAA_1959, GBAA_RS09805, GBAA_RS10375, GBAA_RS10380, GBAA_RS10385, GBAA_2304, GBAA_RS11450, GBAA_2306, GBAA_RS11460, GBAA_RS11465, GBAA_RS11470, pdaB-2, GBAA_RS17890, GBAA_RS19150, GBAA_RS26505 -> Mixed, incl. NodB homology domain, and Protein of unknown function (DUF3139)
pdaB, GBAA_0152, GBAA_RS09210, GBAA_RS09805, GBAA_RS10375, GBAA_RS10380, GBAA_RS10385, pdaB-2, GBAA_RS17890, GBAA_RS19150, GBAA_RS26505 -> NodB homology domain, and Homoserine kinase activity
pdaB, GBAA_0152, GBAA_RS09210, GBAA_RS09805, GBAA_RS19150, GBAA_RS26505 -> NodB homology domain
GBAA_RS11450, GBAA_2306, GBAA_RS11460, GBAA_RS11465, GBAA_RS11470 -> Mixed, incl. Protein kinase domain, and Acid phosphatase homologues
GBAA_RS06865, GBAA_RS06870, GBAA_RS10005, GBAA_RS10010, GBAA_RS10015, GBAA_RS10035, GBAA_RS10040, GBAA_RS15685, GBAA_RS15700, GBAA_RS23520, GBAA_RS23765 -> Mostly uncharacterized, incl. Dicarboxylic acid catabolic process, and Amidohydrolase 3
GBAA_RS06865, GBAA_RS06870, GBAA_RS15685, GBAA_RS15700, GBAA_RS23520, GBAA_RS23765 -> Mixed, incl. Dicarboxylic acid catabolic process, and Amidohydrolase 3
GBAA_RS10005, GBAA_RS10010, GBAA_RS10015, GBAA_RS10035, GBAA_RS10040 -> Mixed, incl. Protein of unknown function (DUF664)
prpE, GBAA_2587, GBAA_RS32265, GBAA_RS12805, GBAA_RS13645, yffB, GBAA_2770, GBAA_RS13660, GBAA_RS13665, GBAA_RS14080, GBAA_RS14085, GBAA_RS14090, GBAA_RS14095, GBAA_RS33020, GBAA_RS20065, GBAA_4133, GBAA_RS20075, tmcAL, GBAA_RS25765 -> Mostly uncharacterized, incl. Methyltransferase domain, and Nucleotide diphosphatase activity
prpE, GBAA_2587, GBAA_RS32265, GBAA_RS12805, GBAA_RS14080, GBAA_RS14085, GBAA_RS14090, GBAA_RS14095, GBAA_RS33020, GBAA_RS20065, GBAA_4133, GBAA_RS20075, tmcAL, GBAA_RS25765 -> Mostly uncharacterized, incl. Nucleotide diphosphatase activity, and ubiE/COQ5 methyltransferase family
prpE, GBAA_RS14080, GBAA_RS14085, GBAA_RS14090, GBAA_RS14095, tmcAL, GBAA_RS25765 -> Mixed, incl. Nucleotide diphosphatase activity, and ubiE/COQ5 methyltransferase family
GBAA_RS13645, yffB, GBAA_2770, GBAA_RS13660, GBAA_RS13665 -> Mixed, incl. Iron-dependent Transcriptional regulator, and Methyltransferase domain
GBAA_RS03715, GBAA_RS03720, srtA, GBAA_RS07425, GBAA_RS11055, GBAA_RS11060, GBAA_RS15800, GBAA_RS15805, GBAA_RS16465, GBAA_RS16470, cidA1, GBAA_RS18140, GBAA_RS18855, GBAA_RS18860, cidA2, pdxR, GBAA_RS18885, GBAA_RS30675, GBAA_RS18900, GBAA_RS18905, GBAA_RS26030, lytR, lrgB, lrgA, lytT, lytS, GBAA_RS26035 -> Mixed, incl. Cell death, and Transcription regulator HTH, GntR
GBAA_RS03715, GBAA_RS03720, srtA, GBAA_RS07425, GBAA_RS15800, GBAA_RS15805, cidA1, GBAA_RS18140, GBAA_RS18855, GBAA_RS18860, cidA2, pdxR, GBAA_RS18885, GBAA_RS30675, GBAA_RS26030, lytR, lrgB, lrgA, lytT, lytS, GBAA_RS26035 -> Mixed, incl. Cell death, and Thiol protease
cidA1, GBAA_RS18140, GBAA_RS18855, GBAA_RS18860, cidA2, pdxR, GBAA_RS18885, GBAA_RS30675, GBAA_RS26030, lrgB, lrgA, lytT, lytS, GBAA_RS26035 -> Cell death, and 5TMR of 5TMR-LYT
cidA1, GBAA_RS18140, GBAA_RS26030, lrgB, lrgA, lytT, lytS, GBAA_RS26035 -> Cell death, and 5TMR of 5TMR-LYT
GBAA_RS18855, GBAA_RS18860, cidA2, pdxR, GBAA_RS18885, GBAA_RS30675 -> Mixed, incl. Cell death, and UbiC transcription regulator-associated
GBAA_RS03715, GBAA_RS03720, srtA, GBAA_RS15800, GBAA_RS15805, lytR -> Mixed, incl. Thiol protease, and Cell wall assembly
guaB, guaA, purB, guaC, purA -> GMP biosynthesis, and De novo AMP biosynthetic process
GBAA_RS11055, GBAA_RS11060, GBAA_RS16465, GBAA_RS16470, GBAA_RS18900, GBAA_RS18905 -> Mixed, incl. NAD(P)-binding Rossmann-like domain, and Cell Wall Hydrolase
GBAA_RS29385, GBAA_RS04150, GBAA_RS04680, GBAA_RS04685, GBAA_RS06175, GBAA_RS09725, GBAA_RS10500, GBAA_RS10710, exsG, GBAA_RS10720, GBAA_RS11565, GBAA_RS11570, GBAA_RS12070, GBAA_2499, GBAA_RS12365, GBAA_RS12375, GBAA_RS12380, GBAA_RS14120, GBAA_RS17680, GBAA_RS17685, GBAA_RS17690, GBAA_RS17695, GBAA_RS17700, GBAA_RS17705, GBAA_RS18145, GBAA_RS18150, GBAA_RS18260, GBAA_RS18265, GBAA_RS18270, GBAA_RS24235, GBAA_4990, GBAA_RS24845, GBAA_RS33035, GBAA_RS25105, GBAA_RS25110, GBAA_5146, glyS, GBAA_RS33155, GBAA_RS25440, GBAA_RS25445 -> Mostly uncharacterized, incl. Protein of unknown function DUF1700, and Transcription regulator PadR, N-terminal
GBAA_RS04150, GBAA_RS06175, GBAA_RS09725, GBAA_RS10500, GBAA_RS10710, exsG, GBAA_RS10720, GBAA_RS11565, GBAA_RS11570, GBAA_2499, GBAA_RS12365, GBAA_RS12375, GBAA_RS12380, GBAA_RS14120, GBAA_RS17680, GBAA_RS17685, GBAA_RS17690, GBAA_RS17695, GBAA_RS17700, GBAA_RS17705, GBAA_RS18145, GBAA_RS18150, GBAA_RS24235, GBAA_4990 -> Mostly uncharacterized, incl. Excalibur calcium-binding domain, and Von Willebrand factor (vWF) type A domain
GBAA_RS04150, GBAA_RS09725, GBAA_RS10500, GBAA_RS11565, GBAA_RS11570, GBAA_RS12375, GBAA_RS12380, GBAA_RS14120, GBAA_RS17680, GBAA_RS17685, GBAA_RS17690, GBAA_RS17695, GBAA_RS17700, GBAA_RS17705, GBAA_RS18145, GBAA_RS18150, GBAA_RS24235, GBAA_4990 -> Mostly uncharacterized, incl. Von Willebrand factor (vWF) type A domain, and Putative S-adenosyl-L-methionine-dependent methyltransferase
